GDP-alpha-D-mannose biosynthesis in Aureobasidium namibiae CBS 147.97

Class: Nucleotide-sugar biosynthesis. Proteins placed by automatic annotation (unreviewed entries).

Sub-pathway: alpha-D-mannose 1-phosphate from D-fructose 6-phosphate
Step 1 of 2: mannose-6-phosphate isomerase (EC 5.3.1.8). Genes: M436DRAFT_76574 (A0A074WBU4), M436DRAFT_55314 (A0A074WDW2)
  D-mannose 6-phosphate = D-fructose 6-phosphate [RHEA:12356]
Step 2 of 2: phosphomannomutase (EC 5.4.2.8). Genes: M436DRAFT_61119 (A0A074X179)
  alpha-D-mannose 1-phosphate = D-mannose 6-phosphate [RHEA:11140]

Sub-pathway: GDP-alpha-D-mannose from alpha-D-mannose 1-phosphate (GTP route)
Step 1 of 1: mannose-1-phosphate guanylyltransferase (EC 2.7.7.13). Genes: M436DRAFT_67620 (A0A074X2R8)
  alpha-D-mannose 1-phosphate + GTP + H(+) = GDP-alpha-D-mannose + diphosphate [RHEA:15229]
